Lipoprotein biosynthesis (N-acyl transfer) in Soonwooa buanensis

Class: Protein modification. Proteins placed by automatic annotation (unreviewed entries).

Member: apolipoprotein N-acyltransferase (EC 2.3.1.269). Genes: lnt (SAMN05660477_01500, A0A1T5ERA4)
  N-terminal S-1,2-diacyl-sn-glyceryl-L-cysteinyl-[lipoprotein] + a glycerophospholipid = N-acyl-S-1,2-diacyl-sn-glyceryl-L-cysteinyl-[lipoprotein] + a 2-acyl-sn-glycero-3-phospholipid + H(+) [RHEA:48228]
